EMBL GEMs Halomonas anticariensis FP35 DSM 16096: Purine and Pyrimidine Biosynthesis
Organism: Halomonas anticariensis FP35 DSM 16096
22 reactions and 21 genes.
The model file names no subsystems; reactions are grouped by the subsystem or pathway that their identifiers have in BiGG, VMH, KEGG or MetaCyc, so a group may be only a fragment of its pathway.

reaction | equation | compartment | EC | gene rule | PMID
Adenylosuccinate synthase | L-Aspartate + GTP + IMP → N6-(1,2-Dicarboxyethyl)-AMP + GDP + 2 H+ + Phosphate | cytosol | 6.3.4.4 | WP_016418013.1 | -
Adenylsuccinate lyase | N6-(1,2-Dicarboxyethyl)-AMP ⇌ AMP + Fumarate | cytosol | 4.3.2.2 | WP_016416467.1 | -
Adenylosuccinate lyase | (S)-2-[5-Amino-1-(5-phospho-D-ribosyl)imidazole-4-carboxamido]succinate ⇌ 5-Amino-1-(5-Phospho-D-ribosyl)imidazole-4-carboxamide + Fumarate | cytosol | 4.3.2.2 | WP_016416467.1 | -
Phosphoribosylaminoimidazolecarboxamide formyltransferase | 10-Formyltetrahydrofolate + 5-Amino-1-(5-Phospho-D-ribosyl)imidazole-4-carboxamide ⇌ 5-Formamido-1-(5-phospho-D-ribosyl)imidazole-4-carboxamide + 5,6,7,8-Tetrahydrofolate | cytosol | 2.1.2.3 | WP_016415653.1 | -
IMP cyclohydrolase | H2O + IMP ⇌ 5-Formamido-1-(5-phospho-D-ribosyl)imidazole-4-carboxamide | cytosol | 3.5.4.10 | WP_016415653.1 | -
Phosphoribosylglycinamide formyltransferase | 10-Formyltetrahydrofolate + N1-(5-Phospho-D-ribosyl)glycinamide ⇌ N2-Formyl-N1-(5-phospho-D-ribosyl)glycinamide + H+ + 5,6,7,8-Tetrahydrofolate | cytosol | 2.1.2.2 | WP_016415365.1 | -
Phosphoribosylformylglycinamidine synthase | ATP + N2-Formyl-N1-(5-phospho-D-ribosyl)glycinamide + L-Glutamine + H2O → ADP + 2-(Formamido)-N1-(5-phospho-D-ribosyl)acetamidine + L-Glutamate + H+ + Phosphate | cytosol | 6.3.5.3 | WP_016415953.1 | -
Phosphoribosylaminoimidazole synthase | ATP + 2-(Formamido)-N1-(5-phospho-D-ribosyl)acetamidine → ADP + 5-amino-1-(5-phospho-D-ribosyl)imidazole + 2 H+ + Phosphate | cytosol | 6.3.3.1 | WP_016415364.1 | -
Aspartate carbamoyltransferase | L-Aspartate + Carbamoyl phosphate → N-Carbamoyl-L-aspartate + H+ + Phosphate | cytosol | 2.1.3.2 | WP_016418250.1 | -
Dihydroorotase | (S)-Dihydroorotate + H2O ⇌ N-Carbamoyl-L-aspartate + H+ | cytosol | 3.5.2.3 | WP_016414987.1 or WP_016418210.1 | -
CTP synthase (glutamine) | ATP + L-Glutamine + H2O + UTP → ADP + CTP + L-Glutamate + 2 H+ + Phosphate | cytosol | 6.3.4.2 | WP_016416249.1 | -
Dihydoorotic acid dehydrogenase (quinone8) | (S)-Dihydroorotate + Ubiquinone-8 → Orotate + Ubiquinol-8 | cytosol | - | WP_016416447.1 | -
Orotate phosphoribosyltransferase | Orotidine 5'-phosphate + Diphosphate ⇌ Orotate + 5-Phospho-alpha-D-ribose 1-diphosphate | cytosol | 2.4.2.10 | WP_016418387.1 | -
Glutamine phosphoribosyldiphosphate amidotransferase | L-Glutamine + H2O + 5-Phospho-alpha-D-ribose 1-diphosphate → L-Glutamate + Diphosphate + 5-Phospho-beta-D-ribosylamine | cytosol | 2.4.2.14 | WP_016415748.1 | -
Phosphoribosylglycinamide synthase | ATP + Glycine + 5-Phospho-beta-D-ribosylamine ⇌ ADP + N1-(5-Phospho-D-ribosyl)glycinamide + H+ + Phosphate | cytosol | 6.3.4.13 | WP_016415851.1 | -
Dihydroorotic acid (menaquinone-8) | (S)-Dihydroorotate + Menaquinone 8 → Menaquinol 8 + Orotate | cytosol | - | WP_016416447.1 | -
Dihydoorotic acid dehydrogenase  irreversible | (S)-Dihydroorotate + O2 → Hydrogen peroxide + Orotate | cytosol | 1.3.99.11 | WP_016416447.1 | -
IMP dehydrogenase | H2O + IMP + NAD+ → H+ + NADH + Xanthosine 5'-phosphate | cytosol | 1.1.1.205 | WP_016416168.1 or WP_016416633.1 or WP_016419121.1 | -
GMP synthase | ATP + Ammonium + Xanthosine 5'-phosphate → AMP + GMP + 2 H+ + Diphosphate | cytosol | 6.3.5.2 | WP_016416327.1 | -
GMP synthase | ATP + L-Glutamine + H2O + Xanthosine 5'-phosphate → AMP + L-Glutamate + GMP + 2 H+ + Diphosphate | cytosol | 6.3.5.2 | WP_016416167.1 or WP_016416327.1 | -
Orotidine-5'-phosphate decarboxylase | H+ + Orotidine 5'-phosphate → CO2 + UMP | cytosol | 4.1.1.23 | WP_016415518.1 | -
Phosphoribosylaminoimidazolesuccinocarboxamide synthase | 5-amino-1-(5-phospho-D-ribosyl)imidazole-4-carboxylate + L-Aspartate + ATP → (S)-2-[5-Amino-1-(5-phospho-D-ribosyl)imidazole-4-carboxamido]succinate + ADP + H+ + Phosphate | cytosol | 6.3.2.6 | WP_016415936.1 | -